A KEGG organism pathway
Organism: Virgibacillus necropolis (Prokaryotes > Bacteria > Bacilli > Virgibacillus)
Projected from a reference pathway through KEGG orthologs, so not all of it need apply to this organism.

Reactions:
  Phosphatidate => CDP-diacylglycerol. CTP + Phosphatidate <=> Diphosphate + CDP-diacylglycerol (R01799, EC 2.7.7.41). Catalysed by phosphatidate cytidylyltransferase: CFK40_12110.
  1,2-Diacyl-sn-glycerol => Phosphatidate. ATP + 1,2-Diacyl-sn-glycerol <=> ADP + Phosphatidate (R02240, EC 2.7.1.107). Catalysed by diacylglycerol kinase (ATP): CFK40_19215.
  sn-Glycero-3-phosphocholine => sn-Glycerol 3-phosphate + Choline. sn-Glycero-3-phosphocholine + H2O <=> Choline + sn-Glycerol 3-phosphate (R01030, EC 3.1.4.46). Catalysed by glycerophosphoryl diester phosphodiesterase: CFK40_03455, CFK40_03485, CFK40_10175, CFK40_19440.
  sn-Glycerol 3-phosphate <=> Glycerone phosphate. sn-Glycerol 3-phosphate + NAD+ <=> Glycerone phosphate + NADH + H+ (R00842, EC 1.1.1.94). Catalysed by glycerol-3-phosphate dehydrogenase (NAD(P)+): CFK40_11010.
  1-Acyl-sn-glycerol 3-phosphate => Phosphatidate. Phosphatidate + CoA <=> 1-Acyl-sn-glycerol 3-phosphate + Acyl-CoA (R02241, EC 2.3.1.51). Catalysed by 1-acyl-sn-glycerol-3-phosphate acyltransferase: CFK40_18765.
  Heptaprenylglycerol => Diacetylheptaprenylglycerol. Heptaprenylglycerol + 2 Acetyl-CoA <=> Diacetylheptaprenylglycerol + 2 CoA (R12701, EC 2.3.1.-). Catalysed by heptaprenylglycerol acetyltransferase: CFK40_06845.
  sn-Glycerol 3-phosphate <=> Glycerone phosphate. sn-Glycerol 3-phosphate + NADP+ <=> Glycerone phosphate + NADPH + H+ (R00844, EC 1.1.1.94). Catalysed by glycerol-3-phosphate dehydrogenase (NAD(P)+): CFK40_11010.
  sn-Glycerol 3-phosphate <=> Glycerone phosphate. sn-Glycerol 3-phosphate + FAD <=> Glycerone phosphate + FADH2 (R00848, EC 1.1.5.3). Catalysed by glycerol-3-phosphate dehydrogenase: CFK40_04785, CFK40_06855.
  sn-Glycerol 3-phosphate => CDP-glycerol. CTP + sn-Glycerol 3-phosphate <=> Diphosphate + CDP-glycerol (R00856, EC 2.7.7.39). Catalysed by glycerol-3-phosphate cytidylyltransferase: tagD (CFK40_03420).
  sn-Glycerol 3-phosphate => 1-Acyl-sn-glycerol 3-phosphate. Acyl phosphate + sn-Glycerol 3-phosphate <=> 1-Acyl-sn-glycerol 3-phosphate + Orthophosphate (R12241, EC 2.3.1.275). Catalysed by acyl phosphate:glycerol-3-phosphate acyltransferase: CFK40_11595, CFK40_16430, CFK40_20245.
  Ethanolamine <=> Acetaldehyde. Ethanolamine <=> Acetaldehyde + Ammonia (R00749, EC 4.3.1.7). Catalysed by ethanolamine ammonia-lyase large subunit: CFK40_04615; ethanolamine ammonia-lyase small subunit: CFK40_04620.
  sn-Glycero-3-phosphoethanolamine => Ethanolamine + sn-Glycerol 3-phosphate. sn-Glycero-3-phosphoethanolamine + H2O <=> Ethanolamine + sn-Glycerol 3-phosphate (R01470, EC 3.1.4.46). Catalysed by glycerophosphoryl diester phosphodiesterase: CFK40_03455, CFK40_03485, CFK40_10175, CFK40_19440.
  CDP-diacylglycerol => Phosphatidylglycerophosphate. CDP-diacylglycerol + sn-Glycerol 3-phosphate <=> CMP + Phosphatidylglycerophosphate (R01801, EC 2.7.8.5). Catalysed by CDP-diacylglycerol---glycerol-3-phosphate 3-phosphatidyltransferase: pgsA (CFK40_11935).
  Phosphatidylglycerol => Cardiolipin. 2 Phosphatidylglycerol <=> Cardiolipin + Glycerol (R07390, EC 2.7.8.-). Catalysed by cardiolipin synthase A/B: cls (CFK40_02705).

Name of this pathway: Glycerophospholipid metabolism - Virgibacillus necropolis
KEGG pathway vne00564
Class: Metabolism > Lipid metabolism
